# Cell cycle organisation > cell cycle control > regulation > MuvB/DREAM regulatory complexes > component TCX5/6

Organism: Cardamine hirsuta
Source: MapMan bin assignment (PLAZA 5.0)

Genes assigned to this bin (3):
- CARHR110630
- CARHR187630
- CARHR236730

Identifier: 13.1.2.1.3
Parent bin: Cell cycle organisation > cell cycle control > regulation > MuvB/DREAM regulatory complexes
